# Porphyrin metabolism - Hydrogenovibrio crunogenus
KEGG pathway tcx00860
Organism: Hydrogenovibrio crunogenus (Prokaryotes > Bacteria > other Gammaproteobacteria > Hydrogenovibrio)
Derived from the reference map by orthology, which does not show that the pathway is active here.
Only part of this genome's gene assignments is listed here.
Class: Metabolism > Metabolism of cofactors and vitamins

Heme biosynthesis, plants and bacteria, glutamate => heme (module M00121, complete in this genome)
Step 1: L-Glutamate => L-Glutamyl-tRNA(Glu). tRNA(Glu) + L-Glutamate + ATP <=> L-Glutamyl-tRNA(Glu) + Diphosphate + AMP (R05578, EC 6.1.1.17). Catalysed by glutamyl-tRNA synthetase: Tcr_1216.
Step 2: L-Glutamyl-tRNA(Glu) => (S)-4-Amino-5-oxopentanoate. L-Glutamyl-tRNA(Glu) + NADPH + H+ <=> (S)-4-Amino-5-oxopentanoate + tRNA(Glu) + NADP+ (R04109, EC 1.2.1.70). Catalysed by glutamyl-tRNA reductase: Tcr_0390.
Step 3: (S)-4-Amino-5-oxopentanoate => 5-Aminolevulinate. 5-Aminolevulinate <=> (S)-4-Amino-5-oxopentanoate (R02272, EC 5.4.3.8). Catalysed by glutamate-1-semialdehyde 2,1-aminomutase: Tcr_1570.
Step 4: 5-Aminolevulinate => Porphobilinogen. 2 5-Aminolevulinate <=> Porphobilinogen + 2 H2O (R00036, EC 4.2.1.24). Catalysed by porphobilinogen synthase: Tcr_0154.
Step 5: Porphobilinogen => Hydroxymethylbilane. 4 Porphobilinogen + H2O <=> Hydroxymethylbilane + 4 Ammonia (R00084, EC 2.5.1.61). Catalysed by hydroxymethylbilane synthase: Tcr_0112.
Step 6: Hydroxymethylbilane => Uroporphyrinogen III. Hydroxymethylbilane <=> Uroporphyrinogen III + H2O (R03165, EC 4.2.1.75). Catalysed by uroporphyrinogen-III synthase: Tcr_0113.
Step 7: Uroporphyrinogen III => Coproporphyrinogen III. Uroporphyrinogen III <=> Coproporphyrinogen III + 4 CO2 (R03197, EC 4.1.1.37). Catalysed by uroporphyrinogen decarboxylase: Tcr_0123.
Step 8: Coproporphyrinogen III => Protoporphyrinogen IX. Coproporphyrinogen III + Oxygen <=> Protoporphyrinogen IX + 2 CO2 + 2 H2O (R03220, EC 1.3.3.3). Catalysed by coproporphyrinogen III oxidase: Tcr_0017. Alternatively: Coproporphyrinogen III + 2 S-Adenosyl-L-methionine <=> Protoporphyrinogen IX + 2 CO2 + 2 L-Methionine + 2 5'-Deoxyadenosine (R06895, EC 1.3.98.3). Catalysed by oxygen-independent coproporphyrinogen III oxidase: Tcr_0501.
Step 9: Protoporphyrinogen IX => Protoporphyrin. Protoporphyrinogen IX + 3 Acceptor <=> Protoporphyrin + 3 Reduced acceptor (R12605, EC 1.3.99.-). Catalysed by protoporphyrinogen IX oxidase: Tcr_1325.
Step 10: Protoporphyrin => Heme. Protoporphyrin + Fe2+ <=> Heme + 2 H+ (R00310, EC 4.98.1.1). Catalysed by protoporphyrin/coproporphyrin ferrochelatase: Tcr_1864.

Siroheme biosynthesis, glutamyl-tRNA => siroheme (module M00846, complete in this genome)
Step 1: L-Glutamyl-tRNA(Glu) => (S)-4-Amino-5-oxopentanoate. Reaction R04109 (Tcr_0390), as in step 2 of module M00121.
Step 2: (S)-4-Amino-5-oxopentanoate => 5-Aminolevulinate. Reaction R02272 (Tcr_1570), as in step 3 of module M00121.
Step 3: 5-Aminolevulinate => Porphobilinogen. Reaction R00036 (Tcr_0154), as in step 4 of module M00121.
Step 4: Porphobilinogen => Hydroxymethylbilane. Reaction R00084 (Tcr_0112), as in step 5 of module M00121.
Step 5: Hydroxymethylbilane => Uroporphyrinogen III. Reaction R03165 (Tcr_0113), as in step 6 of module M00121.
Step 6: Uroporphyrinogen III => Precorrin 2. 2 S-Adenosyl-L-methionine + Uroporphyrinogen III <=> 2 S-Adenosyl-L-homocysteine + Precorrin 2 (R03194, EC 2.1.1.107). Catalysed by uroporphyrin-III C-methyltransferase / precorrin-2 dehydrogenase / sirohydrochlorin ferrochelatase: Tcr_1160.
Step 7: Precorrin 2 => Sirohydrochlorin. Precorrin 2 + NAD+ <=> Sirohydrochlorin + NADH + H+ (R03947, EC 1.3.1.76). Catalysed by uroporphyrin-III C-methyltransferase / precorrin-2 dehydrogenase / sirohydrochlorin ferrochelatase: Tcr_1160.
Step 8: Sirohydrochlorin => Siroheme. Siroheme + 2 H+ <=> Fe2+ + Sirohydrochlorin (R02864, EC 4.99.1.4). Catalysed by uroporphyrin-III C-methyltransferase / precorrin-2 dehydrogenase / sirohydrochlorin ferrochelatase: Tcr_1160.

Further reactions
- Cob(II)yrinate a,c diamide => Adenosyl cobyrinate a,c diamide. 2 ATP + 2 Cob(II)yrinate a,c diamide + [Reduced NADPH---hemoprotein reductase] <=> 2 Triphosphate + 2 Adenosyl cobyrinate a,c diamide + [Oxidized NADPH---hemoprotein reductase] (R12184, EC 2.5.1.17). Catalysed by cob(I)alamin adenosyltransferase: Tcr_1380.
- Coproporphyrin III => Fe-coproporphyrin III. Fe-coproporphyrin III + 2 H+ <=> Coproporphyrin III + Fe2+ (R11329, EC 4.99.1.9). Catalysed by protoporphyrin/coproporphyrin ferrochelatase: Tcr_1864.
- Cob(I)yrinate a,c diamide => Adenosyl cobyrinate a,c diamide. Cob(I)yrinate a,c diamide + ATP <=> Adenosyl cobyrinate a,c diamide + Triphosphate (R05220, EC 2.5.1.17). Catalysed by cob(I)alamin adenosyltransferase: Tcr_1380.
- Uroporphyrinogen I => Coproporphyrinogen I. Uroporphyrinogen I <=> Coproporphyrinogen I + 4 CO2 (R04972, EC 4.1.1.37). Catalysed by uroporphyrinogen decarboxylase: Tcr_0123.
- Fe2+ => Fe3+. Oxygen + 4 Fe2+ + 4 H+ <=> 4 Fe3+ + 2 H2O (R00078, EC 1.16.3.1). Catalysed by bacterioferritin: Tcr_0847.
- Heme => Biliverdin-IX-delta + Fe2+. Heme + 3 Reduced acceptor + 3 Oxygen <=> Biliverdin-IX-delta + CO + Fe2+ + 3 Acceptor + 3 H2O (R11816, EC 1.14.99.58). Catalysed by heme oxygenase (biliverdin-IX-beta and delta-forming): Tcr_0178.
- Heme => Biliverdin-IX-beta + Fe2+. Heme + 3 Reduced acceptor + 3 Oxygen <=> Biliverdin-IX-beta + CO + Fe2+ + 3 Acceptor + 3 H2O (R11817, EC 1.14.99.58). Catalysed by heme oxygenase (biliverdin-IX-beta and delta-forming): Tcr_0178.
- Cob(I)alamin => Cobamide coenzyme. ATP + Cob(I)alamin <=> Triphosphate + Cobamide coenzyme (R01492, EC 2.5.1.17). Catalysed by cob(I)alamin adenosyltransferase: Tcr_1380.
- Cobinamide => Adenosyl cobinamide. ATP + Cobinamide <=> Triphosphate + Adenosyl cobinamide (R07268, EC 2.5.1.17). Catalysed by cob(I)alamin adenosyltransferase: Tcr_1380.

Modules complete in this genome
- Heme biosynthesis, plants and bacteria, glutamate => heme (M00121)
- Siroheme biosynthesis, glutamyl-tRNA => siroheme (M00846)
